Organism: Methylobacterium durans. Proteins placed by automatic annotation (unreviewed entries).

Member: magnesium chelatase (EC 6.6.1.1). Genes: bchI (DK389_01005, A0A2U8WDL6)
  protoporphyrin IX + Mg(2+) + ATP + H2O = Mg-protoporphyrin IX + ADP + phosphate + 3 H(+) [RHEA:13961]
Other members. Genes: bchY (DK389_31430, A0A2U8WDK8), bchZ (DK389_31425, A0A2U8WFZ5)

Pathway: bacteriochlorophyll biosynthesis (porphyrin-containing compound metabolism) in Methylobacterium durans.
